Nitrate reduction (denitrification) in Thalassotalea piscium

Class: Nitrogen metabolism. Proteins placed by automatic annotation (unreviewed entries).

Sub-pathway: dinitrogen from nitrate
Step 4 of 4: nitrous-oxide reductase (EC 1.7.2.4). Genes: nosZ (HNQ55_001180, A0A7X0NFW3)
  N2 + 2 Fe(III)-[cytochrome c] + H2O = nitrous oxide + 2 Fe(II)-[cytochrome c] + 2 H(+) [RHEA:43108]
